Bile acid biosynthesis in Cariama cristata

Class: Lipid metabolism. Proteins placed by automatic annotation (unreviewed entries).

Member: cholesterol 7alpha-monooxygenase (EC 1.14.14.23). Genes: N322_03035 (A0A091M2A7)
  cholesterol + reduced [NADPH--hemoprotein reductase] + O2 = 7alpha-hydroxycholesterol + oxidized [NADPH--hemoprotein reductase] + H2O + H(+) [RHEA:21812]
